Biosynthesis of unsaturated fatty acids - Streptantibioticus cattleyicolor NRRL 8057 = DSM 46488
KEGG pathway sct01040
Organism: Streptantibioticus cattleyicolor NRRL 8057 = DSM 46488 (Prokaryotes > Bacteria > Actinomycetota > Streptantibioticus)
The steps and any description are KEGG's general ones. This genome's genes are matched to them by orthology.
Class: Metabolism > Lipid metabolism

Reactions
(6Z,9Z,12Z,15Z,18Z,21Z)-Tetracosahexaenoyl-CoA => (2E,6Z,9Z,12Z,15Z,18Z,21Z)-Tetracosaheptaenoyl-CoA. (6Z,9Z,12Z,15Z,18Z,21Z)-Tetracosahexaenoyl-CoA + Oxygen <=> (2E,6Z,9Z,12Z,15Z,18Z,21Z)-Tetracosaheptaenoyl-CoA + Hydrogen peroxide (R07934, EC 1.3.3.6). Catalysed by acyl-CoA oxidase: SCAT_p1214.
(6Z,9Z,12Z,15Z,18Z)-Tetracosapentaenoyl-CoA => (2E,6Z,9Z,12Z,15Z,18Z)-Tetracosahexaenoyl-CoA. (6Z,9Z,12Z,15Z,18Z)-Tetracosapentaenoyl-CoA + Oxygen <=> (2E,6Z,9Z,12Z,15Z,18Z)-Tetracosahexaenoyl-CoA + Hydrogen peroxide (R07950, EC 1.3.3.6). Catalysed by acyl-CoA oxidase: SCAT_p1214.
Palmitoyl-CoA => Hexadecanoic acid. Palmitoyl-CoA + H2O <=> CoA + Hexadecanoic acid (R01274, EC 3.1.2.20). Catalysed by acyl-CoA thioesterase II: tesB (SCAT_0869), tesB (SCAT_1851), SCAT_p1529.
Stearoyl-CoA => Oleoyl-CoA. Stearoyl-CoA + 2 Ferrocytochrome b5 + Oxygen + 2 H+ <=> Oleoyl-CoA + 2 Ferricytochrome b5 + 2 H2O (R02222, EC 1.14.19.1). Catalysed by stearoyl-CoA desaturase (Delta-9 desaturase): SCAT_2136.
Links Stearoyl-CoA and Oleoyl-CoA. Stearoyl-CoA + NADPH + H+ + Oxygen <=> Oleoyl-CoA + NADP+ + 2 H2O (R12048, EC 1.14.19.-). Catalysed by NADPH-dependent stearoyl-CoA 9-desaturase: SCAT_4823; stearoyl-CoA 9-desaturase NADPH oxidoreductase: SCAT_4824.
Palmitoyl-CoA => Palmitoleoyl-CoA. Palmitoyl-CoA + 2 Ferrocytochrome b5 + Oxygen + 2 H+ <=> Palmitoleoyl-CoA + 2 Ferricytochrome b5 + 2 H2O (R12173, EC 1.14.19.1). Catalysed by stearoyl-CoA desaturase (Delta-9 desaturase): SCAT_2136.
